Organism: Rattus norvegicus (translated from human by orthology)

Regulation collected from pathway and interaction resources:
E2f4 induces transcription of [this gene product] [ORegAnno, DoRothEA confidence D; PMID 22951020]
Yy1 induces transcription of [this gene product] [ExTRI, NTNU.Curated; PMID 19969319]

Target: Donson
Identifier: A0A8I6ACX2